Pgriseofulvum (Penicillium-GEMs): ubiquinol-6 biosynthesis from 4-aminobenzoate (yeast)
Organism: Penicillium griseofulvum
5 reactions and 4 genes.
The model file names no subsystems; reactions are grouped by the subsystem or pathway that their identifiers have in BiGG, VMH, KEGG or MetaCyc, so a group may be only a fragment of its pathway.

- ALL-TRANS-HEXAPRENYL-DIPHOSPHATE_CCO-CYTOSOL + 4-aminobenzoate => diphosphate + 3-hexaprenyl-4-aminobenzoate in the CCO-CYTOSOL. p-aminobenzoate:hexaprenyldiphosphate heaxaprenyltransferase, encoded by KXG52330.1.
- NADPH + 3-hexaprenyl-4-aminobenzoate + oxygen + H+ => H2O + NADP+ + 3-hexaprenyl-4-amino-5-hydroxybenzoate in the CCO-CYTOSOL. 3-h3exaprenyl-4-aminobenzoate hydroxylase, encoded by KXG53124.1.
- 2-HEXAPRENYL-6-METHOXY-14-BENZOQUINOL_CCO-CYTOSOL + S-adenosyl-L-methionine => 2-HEXAPRENYL-3-METHYL-6-METHOXY-14-BENZ_CCO-CYTOSOL + S-adenosyl-L-homocysteine in the CCO-CYTOSOL. no name RXN3O-54, encoded by unknown gene.
- 2-HEXAPRENYL-3-METHYL-6-METHOXY-14-BENZ_CCO-CYTOSOL + NADPH + oxygen => 2-HEXAPRENYL-3-METHYL-5-HYDROXY-6-METHOX_CCO-CYTOSOL + H2O + NADP+ in the CCO-CYTOSOL. no name ENZRXN-14642, encoded by KXG45941.1.
- 2-HEXAPRENYL-3-METHYL-5-HYDROXY-6-METHOX_CCO-CYTOSOL + S-adenosyl-L-methionine => S-adenosyl-L-homocysteine + UBIQUINOL-30_CCO-CYTOSOL + H+ in the CCO-CYTOSOL. 3-demethylubiquinol-6 3-O-methyltransferase, encoded by KXG47941.1.